Vesicle trafficking > endocytic trafficking > Retromer-mediated protein recycling > BLOC-1 regulatory complex > component BLOS2
Saccharum spontaneum, MapMan bin assignment (PLAZA 5.0)

Identifier: 22.4.2.4.2
Parent bin: Vesicle trafficking > endocytic trafficking > Retromer-mediated protein recycling > BLOC-1 regulatory complex

Genes assigned to this bin (3):
- Sspon.04G0016250-1A
- Sspon.04G0016250-2C
- Sspon.04G0030260-1B
